Organism: Streptomyces thermolilacinus SPC6. Proteins placed by automatic annotation (unreviewed entries).

Member: assimilatory sulfite reductase (ferredoxin) (EC 1.8.7.1). Genes: J116_019810 (A0A1D3DVL4)
  hydrogen sulfide + 6 oxidized [2Fe-2S]-[ferredoxin] + 3 H2O = sulfite + 6 reduced [2Fe-2S]-[ferredoxin] + 7 H(+) [RHEA:23132]

Pathway: nitrate reduction (assimilation) (nitrogen metabolism) in Streptomyces thermolilacinus SPC6.
